# DNA replication - Corynebacterium sp. SCR221107
KEGG pathway cors03030
Organism: Corynebacterium sp. SCR221107 (Prokaryotes > Bacteria > Actinomycetota > Corynebacterium)
Projected from a reference pathway through KEGG orthologs, so not all of it need apply to this organism.
Class: Genetic Information Processing > Replication and repair

A complex network of interacting proteins and enzymes is required for DNA replication. Generally, DNA replication follows a multistep enzymatic pathway. At the DNA replication fork, a DNA helicase (DnaB or MCM complex) precedes the DNA synthetic machinery and unwinds the duplex parental DNA in cooperation with the SSB or RPA. On the leading strand, replication occurs continuously in a 5 to 3 direction, whereas on the lagging strand, DNA replication occurs discontinuously by synthesis and joining of short Okazaki fragments. In prokaryotes, the leading strand replication apparatus consists of a DNA polymerase (pol III core), a sliding clamp (beta), and a clamp loader (gamma delta complex). The DNA primase (DnaG) is needed to form RNA primers. Normally, during replication of the lagging-strand DNA template, an RNA primer is removed either by an RNase H or by the 5 to 3 exonuclease activity of DNA pol I, and the DNA ligase joins the Okazaki fragments. In eukaryotes, three DNA polymerases (alpha, delta, and epsilon) have been identified. DNA primase forms a permanent complex with DNA polymerase alpha. PCNA and RFC function as a clamp and a clamp loader. FEN 1 and RNase H1 remove the RNA from the Okazaki fragments and DNA ligase I joins the DNA.

## Genes
PAB09_01325: DNA polymerase III subunit epsilon [K02342; EC 2.7.7.7]
PAB09_05895: 3'-5' exonuclease [K02342; EC 2.7.7.7]
PAB09_06080: exonuclease domain-containing protein [K02342; EC 2.7.7.7]
PAB09_08695: exonuclease domain-containing protein [K02342; EC 2.7.7.7]
dnaE (PAB09_08735): (GenBank) DNA polymerase III subunit alpha [K02337; EC 2.7.7.7]
PAB09_01545: DNA polymerase III subunit delta' [K02341; EC 2.7.7.7]
holA (PAB09_09805): (GenBank) DNA polymerase III subunit delta [K02340; EC 2.7.7.7]
dnaN (PAB09_00005): (GenBank) DNA polymerase III subunit beta [K02338; EC 2.7.7.7]
dnaB (PAB09_12535): (GenBank) replicative DNA helicase [K02314; EC 5.6.2.3]
dnaG (PAB09_09440): (GenBank) DNA primase [K02316; EC 2.7.7.101]
PAB09_10060: single-stranded DNA-binding protein [K03111]
PAB09_12550: single-stranded DNA-binding protein [K03111]
PAB09_09225: bifunctional RNase H/acid phosphatase [K22316; EC 3.1.26.4, 3.1.3.73]
PAB09_08405: ribonuclease HII [K03470; EC 3.1.26.4]
polA (PAB09_06385): (GenBank) DNA polymerase I [K02335; EC 2.7.7.7]
ligA (PAB09_05900): (GenBank) NAD-dependent DNA ligase LigA [K01972; EC 6.5.1.2]
